Organism: Coprobacter fastidiosus JCM 33896, genome GCF_030296935.1 (Bacteroidota); 11 of 15 orthologous groups of one pathway present.

- NuoB, NADH:ubiquinone oxidoreductase 20 kD subunit (chain B) or related Fe-S oxidoreductase (COG0377; EC 7.1.1.2): QUE35_RS07090 (WP_009318537.1, 195 aa)
- NuoD, NADH:ubiquinone oxidoreductase 49 kD subunit (chain D) (COG0649; EC 7.1.1.2): QUE35_RS07085 (WP_022389621.1, 542 aa)
- NuoK, NADH:ubiquinone oxidoreductase subunit 11 or 4L (chain K) (COG0713; EC 7.1.1.2): QUE35_RS07025 (WP_031258604.1, 99 aa)
- NuoA, NADH:ubiquinone oxidoreductase subunit 3 (chain A) (COG0838; EC 7.1.1.2): QUE35_RS07095 (WP_009318536.1, 116 aa)
- NuoJ, NADH:ubiquinone oxidoreductase subunit 6 (chain J) (COG0839; EC 7.1.1.2): QUE35_RS07030 (WP_009318549.1, 170 aa)
- NuoC, NADH:ubiquinone oxidoreductase 27 kD subunit (chain C) (COG0852; EC 7.1.1.2): QUE35_RS07085 (WP_022389621.1, 542 aa)
- NuoH, NADH:ubiquinone oxidoreductase subunit 1 (chain H) (COG1005; EC 7.1.1.2): QUE35_RS07080 (WP_022601211.1, 358 aa)
- NuoN, NADH:ubiquinone oxidoreductase subunit 2 (chain N) (COG1007; EC 7.1.1.2): QUE35_RS07010 (WP_022601205.1, 476 aa)
- NuoM, NADH:ubiquinone oxidoreductase subunit 4 (chain M) (COG1008; EC 7.1.1.2): QUE35_RS07015 (WP_022601206.1, 499 aa)
- NuoL, Membrane H+-translocase/NADH:ubiquinone oxidoreductase subunit 5 (chain L)/Multisubunit Na+/H+ antiporter, MnhA subunit (COG1009; EC 7.1.1.2): QUE35_RS07020 (WP_031258603.1, 631 aa)
- NuoI, Formate hydrogenlyase subunit 6/NADH:ubiquinone oxidoreductase 23 kD subunit (chain I) (COG1143; EC 7.1.1.2): QUE35_RS01535 (WP_009316892.1, 497 aa), QUE35_RS03640 (WP_009319353.1, 75 aa), QUE35_RS06835 (WP_009318589.1, 508 aa), QUE35_RS07035 (WP_009318548.1, 156 aa), QUE35_RS12015 (WP_022602346.1, 1182 aa)
Not found in this genome: NuoG (COG1034), NuoF (COG1894), NuoE (COG1905), NDUFA12 (COG3761)

Pathway or system: NADH dehydrogenase.
